Ectoine biosynthesis in Pseudooceanicola spongiae

Class: Amine and polyamine biosynthesis. Proteins placed by automatic annotation (unreviewed entries).

Sub-pathway: L-ectoine from L-aspartate 4-semialdehyde
Step 1 of 3: diaminobutyrate--2-oxoglutarate transaminase (EC 2.6.1.76). Genes: ectB (F3W81_12990, A0A7L9WMQ2)
  L-2,4-diaminobutanoate + 2-oxoglutarate = L-aspartate 4-semialdehyde + L-glutamate [RHEA:11160]
Step 2 of 3: diaminobutyrate acetyltransferase (EC 2.3.1.178). Genes: ectA (F3W81_12995, A0A7L9WP18)
  L-2,4-diaminobutanoate + acetyl-CoA = (2S)-4-acetamido-2-aminobutanoate + CoA + H(+) [RHEA:16901]
Step 3 of 3: ectoine synthase (EC 4.2.1.108). Genes: ectC (F3W81_12985, A0A7L9WRE2)
  (2S)-4-acetamido-2-aminobutanoate = L-ectoine + H2O [RHEA:17281]
